A KEGG organism pathway
Organism: Aquimarina sp. BL5 (Prokaryotes > Bacteria > Bacteroidota > Aquimarina)
Genes are placed on KEGG's reference pathway by orthology. The organism may not use every step.

## Reaction sequence 1
1) D-Galacturonate <=> D-Tagaturonate (R01983, EC 5.3.1.12). Catalysed by glucuronate isomerase: D1818_12340.
2) D-Tagaturonate => D-Altronate. D-Altronate + NAD+ <=> D-Tagaturonate + NADH + H+ (R02555, EC 1.1.1.58). Catalysed by tagaturonate reductase: D1818_05200.
3) D-Altronate => 2-Dehydro-3-deoxy-D-gluconate. D-Altronate <=> 2-Dehydro-3-deoxy-D-gluconate + H2O (R01540, EC 4.2.1.7). Catalysed by altronate hydrolase: D1818_05190.
4) 2-Dehydro-3-deoxy-D-gluconate <=> 2-Dehydro-3-deoxy-6-phospho-D-gluconate. ATP + 2-Dehydro-3-deoxy-D-gluconate <=> ADP + 2-Dehydro-3-deoxy-6-phospho-D-gluconate (R01541, EC 2.7.1.45). Catalysed by 2-dehydro-3-deoxygluconokinase: D1818_06365.
5) 2-Dehydro-3-deoxy-6-phospho-D-gluconate <=> Pyruvate + D-Glyceraldehyde 3-phosphate. 2-Dehydro-3-deoxy-6-phospho-D-gluconate <=> D-Glyceraldehyde 3-phosphate + Pyruvate (R05605, EC 4.1.2.14). Catalysed by 2-dehydro-3-deoxyphosphogluconate aldolase / (4S)-4-hydroxy-2-oxoglutarate aldolase: D1818_05185, D1818_06370, D1818_12400.

## Further reactions
UDP-glucose <=> UDP-glucuronate. UDP-glucose + H2O + 2 NAD+ <=> UDP-glucuronate + 2 NADH + 2 H+ (R00286, EC 1.1.1.22). Catalysed by UDPglucose 6-dehydrogenase: D1818_14300.
D-Xylulose <=> D-Xylulose 5-phosphate. ATP + D-Xylulose <=> ADP + D-Xylulose 5-phosphate (R01639, EC 2.7.1.17). Catalysed by xylulokinase: D1818_05230, D1818_15045.
D-Glucuronate <=> D-Fructuronate (R01482, EC 5.3.1.12). Catalysed by glucuronate isomerase: D1818_12340.
D-Mannonate <=> 2-Dehydro-3-deoxy-D-gluconate. D-Mannonate <=> 2-Dehydro-3-deoxy-D-gluconate + H2O (R05606, EC 4.2.1.8). Catalysed by mannonate dehydratase: uxuA (D1818_12375).
2,5-Dioxopentanoate => 2-Oxoglutarate. 2,5-Dioxopentanoate + NADP+ + H2O <=> 2-Oxoglutarate + NADPH + H+ (R00264, EC 1.2.1.26). Catalysed by 2,5-dioxopentanoate dehydrogenase: D1818_16690.
D-Xylose <=> D-Xylulose (R01432, EC 5.3.1.5). Catalysed by xylose isomerase: xylA (D1818_05235), xylA (D1818_15050).
Links 2-Dehydro-3-deoxy-L-galactonate and (4S)-4,6-Dihydroxy-2,5-dioxohexanoate. 2-Dehydro-3-deoxy-L-galactonate + NAD+ <=> (4S)-4,6-Dihydroxy-2,5-dioxohexanoate + NADH + H+ (R11035, EC 1.1.1.389). Catalysed by 2-dehydro-3-deoxy-L-galactonate 5-dehydrogenase: D1818_05105.
5-Dehydro-4-deoxy-D-glucuronate <=> (4S)-4,6-Dihydroxy-2,5-dioxohexanoate (R04383, EC 5.3.1.17). Catalysed by 4-deoxy-L-threo-5-hexosulose-uronate ketol-isomerase: D1818_03345, D1818_12380.
4-Deoxy-L-threo-hex-4-enopyranuronate <=> 5-Dehydro-4-deoxy-D-glucuronate (R13196, EC 4.2.99.25). Catalysed by unsaturated pyranuronate lyase: D1818_06350.
2-Dehydro-3-deoxy-D-gluconate <=> (4S)-4,6-Dihydroxy-2,5-dioxohexanoate. 2-Dehydro-3-deoxy-D-gluconate + NAD+ <=> (4S)-4,6-Dihydroxy-2,5-dioxohexanoate + NADH + H+ (R01542, EC 1.1.1.127). Catalysed by 2-dehydro-3-deoxy-D-gluconate 5-dehydrogenase: D1818_05100.
D-Ribulose 5-phosphate <=> D-Xylulose 5-phosphate (R01529, EC 5.1.3.1). Catalysed by ribulose-phosphate 3-epimerase: D1818_09530.

Name of this pathway: Pentose and glucuronate interconversions - Aquimarina sp. BL5
KEGG pathway aqb00040
Class: Metabolism > Carbohydrate metabolism

## Modules complete in this genome
Galacturonate degradation, bacteria, galacturonate => pyruvate + glyceraldehyde-3P (M00631)
